# LOC104815328 targets

Organism: Tarenaya hassleriana
Source: PlantRegMap
Method: promoter motif matches that lie in conserved elements or pass the FunTFBS conservation filter

Targets with a functional binding site (FunTFBS) (20):
TRNAL-CAA, LOC104812265, TRNAK-UUU, LOC104822462, LOC104826706, LOC104818617, LOC104822679, LOC104810339, LOC104823826, LOC104817528, LOC104805374, LOC104801966, LOC104802082, LOC104823006, LOC104805208, LOC104823915, LOC104818354, LOC104817374, LOC104801171, LOC104817657

Targets with a motif in a conserved element (91):
LOC104811516, LOC104800532, LOC104803112, LOC104817673, LOC104816356, LOC104820208, LOC104816805, LOC104822994, LOC104811836, LOC104810739, LOC104807278, LOC104812935, LOC104800533, LOC104816762, LOC104819762, LOC104819755, LOC104815761, LOC104824407, LOC104817968, LOC104800595, LOC104805385, LOC104806670, LOC104826030, LOC104806261, LOC104813315,
LOC104803550, LOC104810396, LOC104800354, LOC104802982, LOC104807574, LOC104827692, LOC104823629, LOC104816739, LOC104799434, LOC104800014, TRNAF-GAA, LOC104824655, LOC104798389, LOC104824687, LOC104816795, LOC104822286, LOC104826168, LOC104823160, LOC104805556, LOC104816333, LOC104799538, LOC104802137, LOC104800654, LOC104811902, LOC104824849,
LOC104805354, LOC104825930, LOC104818898, LOC104826918, LOC104803901, LOC104827125, LOC104807078, TRNAR-ACG, LOC104820767, LOC104802489, LOC104821976, LOC104801382, LOC104820992, LOC104819064, LOC104798388, LOC104801181, LOC104815563, LOC104825658, LOC104824445, LOC104820210, LOC104799912, LOC104814317, LOC104798953, LOC104807815, LOC104816355,
LOC104798515, LOC104813268, LOC104807670, LOC104808152, LOC104806217, LOC104816660, LOC104812574, LOC104805680, LOC104827124, LOC104816409, LOC104799911, LOC104818708, LOC104807276, LOC104811593, LOC104802840, LOC104800192

Product: growth-regulating factor 6
